Organism: Romboutsia ilealis. Proteins placed by automatic annotation (unreviewed entries).

Sub-pathway: CDP-diacylglycerol from sn-glycerol 3-phosphate
Step 3 of 3: phosphatidate cytidylyltransferase (EC 2.7.7.41). Genes: CRIB_1668 (A0A1V1I225)
  a 1,2-diacyl-sn-glycero-3-phosphate + CTP + H(+) = a CDP-1,2-diacyl-sn-glycerol + diphosphate [RHEA:16229]

Pathway: CDP-diacylglycerol biosynthesis (phospholipid metabolism) in Romboutsia ilealis.
